Organism: Fusarium acutatum. Proteins placed by automatic annotation (unreviewed entries).

Sub-pathway: 7,8-dihydroneopterin triphosphate from GTP
Step 1 of 1: GTP cyclohydrolase I (EC 3.5.4.16). Genes: FACUT_11491 (A0A8H4JFP4)
  GTP + H2O = 7,8-dihydroneopterin 3'-triphosphate + formate + H(+) [RHEA:17473]

Pathway: 7,8-dihydroneopterin triphosphate biosynthesis (cofactor biosynthesis) in Fusarium acutatum.
